Pathway: Mitophagy - animal - Mustela nigripes (black-footed ferret)
KEGG pathway mnp04137
Organism: Mustela nigripes (black-footed ferret) (Eukaryotes > Animals > Mammals > Carnivora)
Genes are placed on KEGG's reference pathway by orthology. The organism may not use every step.
Class: Cellular Processes > Transport and catabolism

Mitochondria act as the energy powerhouse of the cell, and are essential for eukaryotic cells to grow and function normally. However, deleterious byproducts of oxidative phosphorylation process called reactive oxidative species (ROS) lead to mitochondrial dysfunction. If the damage is too excessive to be repaired, such mitochondria are selectively recognized and targeted for degradation by a specific mode of autophagy, termed mitophagy. The loss of the mitochondrial membrane potential can induce mitophagy, involving the kinase PINK1 and the E3 ligase Parkin. PINK1 serves as the sensor for the mitochondrial depolarization and recruits Parkin, followed by ubiquitin-dependent recruitment of mitophagy receptors. There are also several PINK1/Parkin-independent mitophagy pathways, in which a group of LIR-containing receptors are required in response to different stimuli. Mitophagy contributes to the maintenance of a healthy mitochondrial network and the prevention of programmed cell death.

## Interactions and regulation (reference wiring, genes placed by orthology)
  AMFR activates the complex of UBA52 group (UBA52, RPS27A, UBC, 132003531 [RP-L40e], 132022160 [RP-L40e], 132027959 [RP-L40e], 132011492 [RP-S27Ae]) + MFN1 group (MFN1, MFN2, RHOT1, RHOT2, FKBP8, TOMM70) by ubiquitination.
  SMURF2/SMURF1 activates the complex of UBA52 group + MFN1 group by ubiquitination.
  TRAF2 activates the complex of UBA52 group + MFN1 group by ubiquitination.
  MARCHF5 activates the complex of UBA52 group + MFN1 group by ubiquitination.
  The complex of PINK1 + TOMM40/TOMM40L + TOMM70 + TOMM20L/TOMM20 + TOMM7 activates SIAH1/132007439 [SIAH1], ARIH1 and BECN1/BECN2.
  The complex of PINK1 + TOMM40/TOMM40L + TOMM70 + TOMM20L/TOMM20 + TOMM7 activates PRKN by phosphorylation.
  ARIH1 activates the complex of UBA52 group + MFN1 group by ubiquitination.
  SIAH1/132007439 [SIAH1] activates the complex of UBA52 group + MFN1 group by ubiquitination.
  PRKN activates the complex of UBA52 group + MFN1 group by ubiquitination.
  PRKN inhibits MFN2.
  MFN2 binds OPA1.
  PINK1 activates BCL2L1 by phosphorylation.
  BCL2L1 inhibits PGAM5.
  PGAM5 inhibits FUNDC1 by dephosphorylation.
  FUNDC1 binds GABARAP group (GABARAP, GABARAPL2, GABARAPL1, MAP1LC3B, MAP1LC3A, MAP1LC3C).
  HUWE1 activates the complex of UBA52 group + MFN1 group by ubiquitination.
  MUL1 activates the complex of UBA52 group + MFN1 group by ubiquitination.
  TBK1 activates SQSTM1, CALCOCO2 and OPTN by phosphorylation.
  CALCOCO2 binds GABARAP group.
  SQSTM1 binds GABARAP group.
  OPTN binds GABARAP group.
  USP8 activates PRKN.
  USP15 inhibits MFN1 group.
  MFN1 group binds TAX1BP1, SQSTM1, CALCOCO2, OPTN and NBR1.
  TAX1BP1 binds GABARAP group.
  NBR1 binds GABARAP group.
  USP30 inhibits MFN1 group.
  CSNK2A2 group (CSNK2A2, CSNK2A1, CSNK2B, 132020395 [CSNK2A], 132017129 [CSNK2B]) inhibits FUNDC1 by phosphorylation.
  SRC inhibits FUNDC1 by phosphorylation.
  ULK1 activates FUNDC1, BNIP3 and BNIP3L/132017184 [BNIP3L] by phosphorylation.
  BNIP3L/132017184 [BNIP3L] binds GABARAP group.
  BNIP3 binds GABARAP group.
  EIF2AK3 phosphorylates EIF2S1.
  EIF2S1 activates ATF4/132009003 [ATF4].
  ATF4/132009003 [ATF4] induces expression of PRKN.
  HRAS group (HRAS, KRAS, NRAS, MRAS, RRAS, RRAS2, 132027717 [HRAS], 132002077 [NRAS]) indirectly activates HIF1A.
  HIF1A induces expression of BNIP3 and BNIP3L/132017184 [BNIP3L].
  MAPK10/MAPK8/MAPK9 activates JUN by phosphorylation.
  E2F1 induces expression of BNIP3.
  RELA represses expression of BNIP3.
  BCL2L13 binds GABARAP group.
  FKBP8 binds GABARAP group.
  MUL1 binds GABARAP group.
  SAMM50 binds GABARAP group.
  PHB2 binds GABARAP group.
  NLRX1 binds GABARAP group.
  MTX2/MTX1/MTX3 binds GABARAP group.
  FOXO3 activates CITED2.
  CITED2 represses expression of BNIP3L/132017184 [BNIP3L].
  SP1 induces expression of BNIP3L/132017184 [BNIP3L].
  TP53 induces expression of BNIP3L/132017184 [BNIP3L].
  RABGEF1 activates RAB5A/RAB5B/RAB5C.
  The complex of MON1B/MON1A + CCZ1 activates RAB7A/RAB7B.
  PRKN indirectly activates MITF, TFEB and TFE3.
  FIS1 activates TBC1D15/TBC1D17.
  TBC1D15/TBC1D17 activates RAB7A/RAB7B.

## Genes
  HRAS (132016391): GTPase HRas isoform X1 [K02833]
  132027717: LOW QUALITY PROTEIN: ras protein let-60-like [K02833]
  132003531: ubiquitin-ribosomal protein eL40 fusion protein-like [K02927]
  UBA52 (132011192): ubiquitin-ribosomal protein eL40 fusion protein [K02927]
  132022160: ubiquitin-ribosomal protein eL40 fusion protein-like [K02927]
  132027959: ubiquitin-like isoform X1 [K02927]
  132011492: ubiquitin-ribosomal protein eS31 fusion protein-like [K02977]
  RPS27A (132021546): ubiquitin-40S ribosomal protein S27a [K02977]
  CSNK2A2 (132006048): casein kinase II subunit alpha' isoform X1 [K03097; EC 2.7.11.1]
  132020395: LOW QUALITY PROTEIN: casein kinase II subunit alpha'-like [K03097; EC 2.7.11.1]
  CSNK2A1 (132021808): casein kinase II subunit alpha isoform X1 [K03097; EC 2.7.11.1]
  132017129: casein kinase II subunit beta-like [K03115]
  CSNK2B (132017799): casein kinase II subunit beta [K03115]
  TRAF2 (132024227): TNF receptor-associated factor 2 isoform X1 [K03173; EC 2.3.2.27]
  EIF2S1 (132000045): translation initiation factor 2 subunit 1 [K03237]
  132009003: cyclic AMP-dependent transcription factor ATF-4-like [K04374]
  ATF4 (132019205): cyclic AMP-dependent transcription factor ATF-4 [K04374]
  MAPK10 (132001060): mitogen-activated protein kinase 10 isoform X1 [K04440; EC 2.7.11.24]
  MAPK8 (132016577): mitogen-activated protein kinase 8 isoform X1 [K04440; EC 2.7.11.24]
  MAPK9 (132027429): mitogen-activated protein kinase 9 isoform X1 [K04440; EC 2.7.11.24]
  JUN (132000935): transcription factor Jun [K04448]
  TP53 (132003790): cellular tumor antigen p53 isoform X1 [K04451]
  SIAH1 (132005947): E3 ubiquitin-protein ligase SIAH1 isoform X1 [K04506; EC 2.3.2.27]
  132007439: E3 ubiquitin-protein ligase SIAH1A-like [K04506; EC 2.3.2.27]
  PRKN (132018447): E3 ubiquitin-protein ligase parkin isoform X1 [K04556; EC 2.3.2.31]
  BCL2L1 (132021817): bcl-2-like protein 1 isoform X1 [K04570]
  SMURF2 (132004393): E3 ubiquitin-protein ligase SMURF2 [K04678; EC 2.3.2.26]
  SMURF1 (132026504): E3 ubiquitin-protein ligase SMURF1 isoform X1 [K04678; EC 2.3.2.26]
  SP1 (132019731): transcription factor Sp1 [K04684]
  RELA (132018657): transcription factor p65 [K04735]
  TBK1 (132019462): serine/threonine-protein kinase TBK1 isoform X1 [K05410; EC 2.7.11.10]
  PINK1 (132001698): serine/threonine-protein kinase PINK1, mitochondrial [K05688; EC 2.7.11.1]
  SRC (132021907): proto-oncogene tyrosine-protein kinase Src isoform X1 [K05704; EC 2.7.10.2]
  MFN2 (132001246): mitofusin 2 [K06030; EC 3.6.5.-]
  SAMM50 (132019137): outer membrane protein insertion porin family [K07277]
  KRAS (132019561): GTPase KRas isoform X1 [K07827]
  NRAS (132001334): GTPase NRas [K07828]
  132002077: LOW QUALITY PROTEIN: GTPase NRas-like [K07828]
  RRAS (132005677): ras-related protein R-Ras isoform X1 [K07829]
  RRAS2 (132022713): ras-related protein R-Ras2 isoform X1 [K07830]
  MRAS (132011827): ras-related protein M-Ras [K07831]
  RHOT1 (132004381): mitochondrial Rho GTPase 1 [K07870; EC 3.6.5.-]
  RHOT2 (132027082): mitochondrial Rho GTPase 2 [K07871; EC 3.6.5.-]
  RAB5A (132011760): ras-related protein Rab-5A [K07887]
  RAB5B (132019782): ras-related protein Rab-5B [K07888]
  RAB5C (132003597): ras-related protein Rab-5C [K07889]
  RAB7A (132011609): ras-related protein Rab-7a [K07897; EC 3.6.5.2]
  RAB7B (132026176): Ras-related protein Rab-7B [K07898]
  HIF1A (132000011): hypoxia-inducible factor 1-alpha [K08268]
  BECN1 (132004036): beclin-1 isoform X1 [K08334]
  BECN2 (132026320): beclin-2 [K08334]
  GABARAP (132003618): gamma-aminobutyric acid receptor-associated protein [K08341]
  GABARAPL2 (132004784): gamma-aminobutyric acid receptor-associated protein-like 2 [K08341]
  GABARAPL1 (132019486): gamma-aminobutyric acid receptor-associated protein-like 1 isoform X1 [K08341]
  UBC (132003144): LOW QUALITY PROTEIN: polyubiquitin-C [K08770]
  EIF2AK3 (132021375): eukaryotic translation initiation factor 2-alpha kinase 3 [K08860; EC 2.7.11.1]
  TFE3 (132006660): transcription factor E3 [K09105]
  FOXO3 (132018343): LOW QUALITY PROTEIN: forkhead box protein O3 [K09408]
  MITF (132011490): microphthalmia-associated transcription factor isoform X1 [K09455]
  FKBP8 (132011190): peptidyl-prolyl cis-trans isomerase FKBP8 isoform X1 [K09574; EC 5.2.1.8]
  MAP1LC3B (132005768): microtubule-associated proteins 1A/1B light chain 3B isoform X1 [K10435]
  MAP1LC3A (132022732): microtubule-associated proteins 1A/1B light chain 3A [K10435]
  MAP1LC3C (132026060): microtubule-associated proteins 1A/1B light chain 3C [K10435]
  HUWE1 (132007126): E3 ubiquitin-protein ligase HUWE1 [K10592; EC 2.3.2.26]
  AMFR (132006191): E3 ubiquitin-protein ligase AMFR [K10636; EC 2.3.2.36]
  MARCHF5 (132016621): E3 ubiquitin-protein ligase MARCHF5 [K10660; EC 2.3.2.27]
  TOMM40 (132005267): mitochondrial import receptor subunit TOM40 [K11518]
  TOMM40L (132025755): mitochondrial import receptor subunit TOM40 [K11518]
  USP8 (131999750): ubiquitin carboxyl-terminal hydrolase 8 isoform X1 [K11839; EC 3.4.19.12]
  USP30 (132023258): ubiquitin carboxyl-terminal hydrolase 30 isoform X1 [K11851; EC 3.4.19.12]
  ARIH1 (131999192): E3 ubiquitin-protein ligase ARIH1 [K11968; EC 2.3.2.31]
  NLRX1 (132026994): NLR family member X1 isoform X1 [K12653]
  VCP (132024636): transitional endoplasmic reticulum ATPase isoform X1 [K13525]
  SQSTM1 (132027425): sequestosome-1 [K14381]
  BNIP3 (132016885): BCL2/adenovirus E1B 19 kDa protein-interacting protein 3 [K15464]
  BNIP3L (131999839): BCL2/adenovirus E1B 19 kDa protein-interacting protein 3-like [K15465]
  132017184: BCL2/adenovirus E1B 19 kDa protein-interacting protein 3-like [K15465]
  BCL2L13 (132019996): Bcl-2-like protein 13 [K15485]
  TFEB (132018070): transcription factor EB [K15590]
  PGAM5 (132023044): serine/threonine-protein phosphatase PGAM5, mitochondrial isoform X1 [K15637; EC 3.1.3.16]
  MUL1 (132001695): mitochondrial ubiquitin ligase activator of NFKB 1 isoform X1 [K15688; EC 2.3.2.27]
  OPA1 (132011927): dynamin-like 120 kDa protein, mitochondrial isoform X1 [K17079; EC 3.6.5.5]
  PHB2 (132019900): prohibitin-2 isoform X1 [K17081]
  E2F1 (132021842): transcription factor E2F1 [K17454]
  TOMM70 (132012267): mitochondrial import receptor subunit TOM70 [K17768]
  TOMM20L (131999991): mitochondrial import receptor subunit TOM20 [K17770]
  TOMM20 (132016153): mitochondrial import receptor subunit TOM20 [K17770]
  TOMM7 (132015022): mitochondrial import receptor subunit TOM7 [K17771]
  MTX2 (132013861): metaxin [K17776]
  MTX1 (132025905): metaxin [K17776]
  MTX3 (132028766): metaxin [K17776]
  ATG9A (132013568): autophagy-related protein 9 [K17907]
  ATG9B (132015572): autophagy-related protein 9 [K17907]
  FIS1 (132026583): mitochondrial fission 1 protein [K17969]
  FUNDC1 (132007312): FUN14 domain-containing protein 1 [K17986]
  NBR1 (132004269): next to BRCA1 gene 1 protein [K17987]
  TBC1D17 (132006122): TBC1 domain family member 17 [K19945]
  OPTN (132020168): optineurin [K19946]
  RABGEF1 (132026655): Rab5 GDP/GTP exchange factor [K20131]
  TBC1D15 (132019409): TBC1 domain family member 15 [K20168]
  MON1B (132006199): vacuolar fusion protein MON1 [K20195]
  MON1A (132011336): vacuolar fusion protein MON1 [K20195]
  USP15 (132019871): ubiquitin carboxyl-terminal hydrolase 15 isoform X1 [K21343; EC 3.4.19.12]
  TAX1BP1 (132015847): Tax1-binding protein 1 [K21347]
  CALCOCO2 (132004430): calcium-binding and coiled-coil domain-containing protein 2 [K21348]
  MFN1 (132012029): mitofusin 1 [K21356; EC 3.6.5.-]
  ULK1 (132023055): serine/threonine-protein kinase ULK1 isoform X1 [K21357; EC 2.7.11.1]
  CITED2 (132018200): Cbp/p300-interacting transactivator 2 [K21361]
  CCZ1 (132026491): vacuolar fusion protein CCZ1, animal type [K27045]
